Vesicle trafficking > ER export trafficking > protein cargo receptor activities > P24 GPI-anchor protein cargo receptor complex > component p24-delta
Ceratophyllum demersum, MapMan bin assignment (PLAZA 5.0)

Identifier: 22.1.2.1.2
Parent bin: Vesicle trafficking > ER export trafficking > protein cargo receptor activities > P24 GPI-anchor protein cargo receptor complex

Genes assigned to this bin (5):
- CDE02G3185
- CDE06G1135
- CDE07G1858
- CDE11G0715
- CDE12G0321
